A KEGG organism pathway
Organism: Pseudomonas vanderleydeniana (Prokaryotes > Bacteria > other Gammaproteobacteria > Pseudomonas)
Genes are placed on KEGG's reference pathway by orthology. The organism may not use every step.

Reactions:
  trans-3-Hydroxycinnamate => trans-2,3-Dihydroxycinnamate. trans-3-Hydroxycinnamate + Oxygen + NADH + H+ <=> trans-2,3-Dihydroxycinnamate + H2O + NAD+ (R06787, EC 1.14.13.127). Catalysed by 3-(3-hydroxy-phenyl)propionate hydroxylase: HU752_020880.
  2-Hydroxy-2,4-pentadienoate => 4-Hydroxy-2-oxopentanoate. 2-Hydroxy-2,4-pentadienoate + H2O <=> 4-Hydroxy-2-oxopentanoate (R02601, EC 4.2.1.80). Catalysed by 2-keto-4-pentenoate hydratase: HU752_011775.
  2-(1,2-Epoxy-1,2-dihydrophenyl)acetyl-CoA <=> 2-Oxepin-2(3H)-ylideneacetyl-CoA (R09837, EC 5.3.3.18). Catalysed by 2-(1,2-epoxy-1,2-dihydrophenyl)acetyl-CoA isomerase: HU752_013265.
  3-Oxo-5,6-dehydrosuberyl-CoA => 5-Carboxy-2-pentenoyl-CoA. 3-Oxo-5,6-dehydrosuberyl-CoA + CoA <=> 5-Carboxy-2-pentenoyl-CoA + Acetyl-CoA (R09839, EC 2.3.1.223). Catalysed by 2-(1,2-epoxy-1,2-dihydrophenyl)acetyl-CoA isomerase: HU752_013265.
  5-Carboxy-2-pentenoyl-CoA => (3S)-3-Hydroxyadipyl-CoA. 5-Carboxy-2-pentenoyl-CoA + H2O <=> (3S)-3-Hydroxyadipyl-CoA (R06942, EC 4.2.1.17). Catalysed by enoyl-CoA hydratase: HU752_014250.
  (3S)-3-Hydroxyadipyl-CoA => 3-Oxoadipyl-CoA. (3S)-3-Hydroxyadipyl-CoA + NAD+ <=> 3-Oxoadipyl-CoA + NADH + H+ (R06941, EC 1.1.1.157). Catalysed by 3-hydroxybutyryl-CoA dehydrogenase: HU752_014275.
  3-(3-Hydroxyphenyl)propanoic acid => 3-(2,3-Dihydroxyphenyl)propanoate. 3-(3-Hydroxyphenyl)propanoic acid + Oxygen + NADH + H+ <=> 3-(2,3-Dihydroxyphenyl)propanoate + H2O + NAD+ (R06786, EC 1.14.13.127). Catalysed by 3-(3-hydroxy-phenyl)propionate hydroxylase: HU752_020880.
  Phenylpyruvate <=> L-Phenylalanine. L-Phenylalanine + 2-Oxoglutarate <=> Phenylpyruvate + L-Glutamate (R00694, EC 2.6.1.1, 2.6.1.57, 2.6.1.9). Catalysed by aspartate aminotransferase: HU752_016725, HU752_022640; aspartate aminotransferase: HU752_008960; histidinol-phosphate aminotransferase: hisC (HU752_009755), HU752_013920, hisC (HU752_027845), HU752_030000; aromatic-amino-acid transaminase: HU752_010690, HU752_015335.
  D-Phenylalanine => Phenylpyruvate. D-Phenylalanine + H2O + Quinone <=> Phenylpyruvate + Ammonia + Hydroquinone (R01374, EC 1.4.5.1). Catalysed by D-amino-acid dehydrogenase: dadA (HU752_000080).
  Phenylpyruvate => 2-Hydroxyphenylacetate. Phenylpyruvate + Oxygen <=> 2-Hydroxyphenylacetate + CO2 (R01372, EC 1.13.11.27). Catalysed by 4-hydroxyphenylpyruvate dioxygenase: hppD (HU752_017900).
  Phenylacetaldehyde <=> Phenylacetic acid. Phenylacetaldehyde + NAD+ + H2O <=> Phenylacetic acid + NADH + H+ (R02536, EC 1.2.1.39). Catalysed by phenylacetaldehyde dehydrogenase: HU752_011585, HU752_028870.
  2-Phenylacetamide => Phenylacetic acid. 2-Phenylacetamide + H2O <=> Phenylacetic acid + Ammonia (R02540, EC 3.5.1.4). Catalysed by amidase: HU752_012675, HU752_018940, HU752_021990.
  L-Phenylalanine => N-Acetyl-L-phenylalanine. Acetyl-CoA + L-Phenylalanine <=> CoA + N-Acetyl-L-phenylalanine (R00693, EC 2.3.1.53). Catalysed by L-phenylalanine/L-methionine N-acetyltransferase: HU752_017830.
  Phenethylamine <=> Phenylacetaldehyde. Phenethylamine + Oxygen + H2O <=> Phenylacetaldehyde + Ammonia + Hydrogen peroxide (R02613, EC 1.4.3.4). Catalysed by monoamine oxidase: HU752_008030.
  L-Phenylalanine => L-Tyrosine. Tetrahydrobiopterin + L-Phenylalanine + Oxygen <=> Dihydrobiopterin + L-Tyrosine + H2O (R01795, EC 1.14.16.1). Catalysed by phenylalanine-4-hydroxylase: phhA (HU752_008970).

The pathway described above: Phenylalanine metabolism - Pseudomonas vanderleydeniana
KEGG pathway pvw00360
Class: Metabolism > Amino acid metabolism
